A KEGG organism pathway
Organism: Hippea maritima (Prokaryotes > Bacteria > Campylobacterota > Hippea)
Projected from a reference pathway through KEGG orthologs, so not all of it need apply to this organism.

Reaction sequence 1 (genes listed for only part of it):
1) UDP-N-acetyl-alpha-D-glucosamine => UDP-3-O-(3-hydroxytetradecanoyl)-N-acetylglucosamine. (3R)-3-Hydroxytetradecanoyl-[acyl-carrier protein] + UDP-N-acetyl-alpha-D-glucosamine <=> Acyl-carrier protein + UDP-3-O-(3-hydroxytetradecanoyl)-N-acetylglucosamine (R04567, EC 2.3.1.129). Catalysed by UDP-N-acetylglucosamine acyltransferase: Hipma_1295.
2) UDP-3-O-(3-hydroxytetradecanoyl)-N-acetylglucosamine => UDP-3-O-(3-hydroxytetradecanoyl)-D-glucosamine. UDP-3-O-(3-hydroxytetradecanoyl)-N-acetylglucosamine + H2O <=> UDP-3-O-(3-hydroxytetradecanoyl)-D-glucosamine + Acetate (R04587, EC 3.5.1.108). Catalysed by UDP-3-O-[3-hydroxymyristoyl] N-acetylglucosamine deacetylase: Hipma_0983.
3) UDP-3-O-(3-hydroxytetradecanoyl)-D-glucosamine => UDP-2,3-bis(3-hydroxytetradecanoyl)glucosamine. UDP-3-O-(3-hydroxytetradecanoyl)-D-glucosamine + (3R)-3-Hydroxytetradecanoyl-[acyl-carrier protein] <=> UDP-2,3-bis(3-hydroxytetradecanoyl)glucosamine + Acyl-carrier protein (R04550, EC 2.3.1.191). Catalysed by UDP-3-O-[3-hydroxymyristoyl] glucosamine N-acyltransferase: Hipma_1293.
4) UDP-2,3-bis(3-hydroxytetradecanoyl)glucosamine => Lipid X. UDP-2,3-bis(3-hydroxytetradecanoyl)glucosamine + H2O <=> UMP + Lipid X (R04549, EC 3.6.1.54). Catalysed by UDP-2,3-diacylglucosamine hydrolase: Hipma_0938.
5) UDP-2,3-bis(3-hydroxytetradecanoyl)glucosamine + Lipid X => Lipid A disaccharide. UDP-2,3-bis(3-hydroxytetradecanoyl)glucosamine + Lipid X <=> UDP + Lipid A disaccharide (R04606, EC 2.4.1.182). Catalysed by lipid-A-disaccharide synthase: Hipma_1296.
6) Lipid A disaccharide => 2,3,2'3'-Tetrakis(3-hydroxytetradecanoyl)-D-glucosaminyl-1,6-beta-D-glucosamine 1,4'-bisphosphate. ATP + Lipid A disaccharide <=> ADP + 2,3,2'3'-Tetrakis(3-hydroxytetradecanoyl)-D-glucosaminyl-1,6-beta-D-glucosamine 1,4'-bisphosphate (R04657, EC 2.7.1.130). Catalysed by tetraacyldisaccharide 4'-kinase: Hipma_1298.
7) 2,3,2'3'-Tetrakis(3-hydroxytetradecanoyl)-D-glucosaminyl-1,6-beta-D-glucosamine 1,4'-bisphosphate => 3-Deoxy-D-manno-octulosonyl-lipid IV(A). 2,3,2'3'-Tetrakis(3-hydroxytetradecanoyl)-D-glucosaminyl-1,6-beta-D-glucosamine 1,4'-bisphosphate + CMP-3-deoxy-D-manno-octulosonate <=> 3-Deoxy-D-manno-octulosonyl-lipid IV(A) + CMP (R04658, EC 2.4.99.12). Catalysed by 3-deoxy-D-manno-octulosonic-acid transferase: Hipma_1300.
8) 3-Deoxy-D-manno-octulosonyl-lipid IV(A) => KDO2-lipid IVA. 3-Deoxy-D-manno-octulosonyl-lipid IV(A) + CMP-3-deoxy-D-manno-octulosonate <=> KDO2-lipid IVA + CMP (R05074, EC 2.4.99.13). Catalysed by 3-deoxy-D-manno-octulosonic-acid transferase: Hipma_1300.
9) KDO2-lipid IVA => Lauroyl-KDO2-lipid IV(A). Dodecanoyl-[acyl-carrier protein] + KDO2-lipid IVA <=> Lauroyl-KDO2-lipid IV(A) + Acyl-carrier protein (R05146, EC 2.3.1.241). Catalysed by Kdo2-lipid IVA lauroyltransferase/acyltransferase: Hipma_0443.
10) Lauroyl-KDO2-lipid IV(A) => KDO2-lipid A. Reaction R05075. No gene is listed for this step.

Further reactions:
* D-Arabinose 5-phosphate => 3-Deoxy-D-manno-octulosonate 8-phosphate. 3-Deoxy-D-manno-octulosonate 8-phosphate + Orthophosphate <=> Phosphoenolpyruvate + D-Arabinose 5-phosphate + H2O (R03254, EC 2.5.1.55). Catalysed by 2-dehydro-3-deoxyphosphooctonate aldolase (KDO 8-P synthase): Hipma_0508.
* 3-Deoxy-D-manno-octulosonate 8-phosphate => 3-Deoxy-D-manno-octulosonate. 3-Deoxy-D-manno-octulosonate 8-phosphate + H2O <=> 3-Deoxy-D-manno-octulosonate + Orthophosphate (R03350, EC 3.1.3.45). Catalysed by 3-deoxy-D-manno-octulosonate 8-phosphate phosphatase (KDO 8-P phosphatase): Hipma_0523.
* 3-Deoxy-D-manno-octulosonate => CMP-3-deoxy-D-manno-octulosonate. CTP + 3-Deoxy-D-manno-octulosonate <=> Diphosphate + CMP-3-deoxy-D-manno-octulosonate (R03351, EC 2.7.7.38). Catalysed by 3-deoxy-manno-octulosonate cytidylyltransferase (CMP-KDO synthetase): Hipma_1493.
* Sedoheptulose 7-phosphate <=> D-glycero-beta-D-manno-Heptose 7-phosphate (R05645, EC 5.3.1.28). Catalysed by D-sedoheptulose 7-phosphate isomerase: Hipma_1477, Hipma_1692.
* D-glycero-beta-D-manno-Heptose 7-phosphate => D-glycero-beta-D-manno-Heptose 1,7-bisphosphate. ATP + D-glycero-beta-D-manno-Heptose 7-phosphate <=> ADP + D-glycero-beta-D-manno-Heptose 1,7-bisphosphate (R05646, EC 2.7.1.167). Catalysed by D-glycero-beta-D-manno-heptose-7-phosphate kinase: Hipma_1494.
* D-glycero-beta-D-manno-Heptose 1,7-bisphosphate => D-glycero-beta-D-manno-Heptose 1-phosphate. D-glycero-beta-D-manno-Heptose 1,7-bisphosphate + H2O <=> D-glycero-beta-D-manno-Heptose 1-phosphate + Orthophosphate (R05647, EC 3.1.3.82). Catalysed by D-glycero-D-manno-heptose 1,7-bisphosphate phosphatase: Hipma_0444, Hipma_1690.
* D-glycero-beta-D-manno-Heptose 1-phosphate => ADP-D-glycero-beta-D-manno-heptose. ATP + D-glycero-beta-D-manno-Heptose 1-phosphate <=> Diphosphate + ADP-D-glycero-beta-D-manno-heptose (R05644, EC 2.7.7.70). Catalysed by D-glycero-beta-D-manno-heptose 1-phosphate adenylyltransferase: Hipma_1476.
* ADP-D-glycero-beta-D-manno-heptose <=> ADP-L-glycero-beta-D-manno-heptose (R05176, EC 5.1.3.20). Catalysed by ADP-L-glycero-D-manno-heptose 6-epimerase: Hipma_0110.
* Sedoheptulose 7-phosphate <=> D-glycero-alpha-D-manno-Heptose 7-phosphate (R09769, EC 5.3.1.28). Catalysed by D-sedoheptulose 7-phosphate isomerase: Hipma_1477, Hipma_1692.
* D-glycero-alpha-D-manno-Heptose 7-phosphate => D-glycero-alpha-D-manno-Heptose 1,7-bisphosphate. D-glycero-alpha-D-manno-Heptose 7-phosphate + ATP <=> D-glycero-alpha-D-manno-Heptose 1,7-bisphosphate + ADP (R09770, EC 2.7.1.168). Catalysed by D-glycero-alpha-D-manno-heptose-7-phosphate kinase: Hipma_1693.
* D-glycero-alpha-D-manno-Heptose 1,7-bisphosphate => D-glycero-alpha-D-manno-Heptose 1-phosphate. D-glycero-alpha-D-manno-Heptose 1,7-bisphosphate + H2O <=> D-glycero-alpha-D-manno-Heptose 1-phosphate + Orthophosphate (R09771, EC 3.1.3.83). Catalysed by D-glycero-D-manno-heptose 1,7-bisphosphate phosphatase: Hipma_0444, Hipma_1690.
* Octadecanoyl-[acyl-carrier protein] + H. pylori KDO2-lipid IVA <=> Stearoyl-KDO2-lipid IVA + Acyl-carrier protein (R12193, EC 2.3.1.-). Catalysed by Kdo2-lipid IVA lauroyltransferase/acyltransferase: Hipma_0443.
* D-Arabinose 5-phosphate <=> D-Ribulose 5-phosphate (R01530, EC 5.3.1.13). Catalysed by arabinose-5-phosphate isomerase: Hipma_0522.
* 3-Deoxy-D-manno-octulosonyl-lipid IV(A) + CMP-3-deoxy-D-manno-octulosonate <=> Di[3-deoxy-D-manno-octulosonyl]-lipid IV(A) + CMP (R06285, EC 2.4.99.13). Catalysed by 3-deoxy-D-manno-octulosonic-acid transferase: Hipma_1300.
* D-glycero-alpha-D-manno-Heptose 1-phosphate + GTP <=> GDP-D-glycero-alpha-D-manno-heptose + Diphosphate (R09772, EC 2.7.7.71). Catalysed by D-glycero-alpha-D-manno-heptose 1-phosphate guanylyltransferase: Hipma_1691.

Other genes on the map:
* Hipma_0782: lipopolysaccharide heptosyltransferase II [K02843; EC 2.4.99.24]
* Hipma_0882: glycosyl transferase group 1 [K02844; EC 2.4.1.-]

This pathway is Lipopolysaccharide biosynthesis - Hippea maritima.
KEGG pathway hmr00540
Class: Metabolism > Glycan biosynthesis and metabolism
